thiamine diphosphate biosynthesis IV (eukaryotes)

Organism: Amborella trichopoda
Source: AmborellaCyc enzyme list, placed on PMN pathways by enzyme name (computationally predicted pathway/genome database)

Identifier: PWY-6908
Synonyms: thiamin diphosphate biosynthesis IV (eukaryotes); vitamin B1 biosynthesis IV (eukaryotes); thiamine diphosphate biosynthesis (plants)
Pathway class: Thiamine Diphosphate Biosynthesis
Part of: superpathway of thiamine diphosphate biosynthesis III (eukaryotes)
Linked pathways: 4-amino-2-methyl-5-(diphosphooxymethyl)pyrimidine -> 4-amino-2-methyl-5-diphosphomethylpyrimidine biosynthesis II; 4-methyl-5-(2-phosphooxyethyl)thiazole -> thiazole biosynthesis III
Evidence in the reference record: computational

Summary (from the reference record of this pathway):
General Background Thiamine diphosphate, also known as vitamin B1, is known to play a fundamental role in energy metabolism. It is an essential cofactor for a variety of enzymes such as transketolase, pyruvate dehydrogenase, pyruvate decarboxylase, and α-ketoglutarate dehydrogenase [PMID 15326535]. Its discovery followed from the original early research on the anti-beriberi factor found in rice bran. Beriberi, a neurological disease, was particularly prevalent in Asia, where the refining of rice resulted in the removal of the thiamine-containing husk. Thiamine is synthesized de novo by microorganisms, plants and some lower eukaryotes (e.g. Plasmodium), but not by higher eukaryotes, which must obtain it through their diet. About This Pathway Thiamine biosynthesis is composed of the separate formation of the pyrimidine and thiazole moieties, which are subsequently coupled to form thiamine phosphate (see thiamine diphosphate biosynthesis II (Bacillus)). This pathway describes the last part of the thiamine biosynthesis pathway in Staphylococcus aureus - the coupling of the two moieties of thiamine, the thiazole and the pyrimidine, forming thiamine phosphate, and its phosphorylation to the biologically active form, thiamine diphosphate. While most bacteria achieve this phosphorylation in a single step, catalyzed by thiamine monophosphate kinase (thiL) (see thiamine diphosphate biosynthesis II (Bacillus)), eukaryotes lack that enzyme and instead utilize a pathway where thiamine phosphate is first dephosphorylated to thiamine, which is then diphosphorylated to thiamine diphosphate (see superpathway of thiamine diphosphate biosynthesis III (eukaryotes)) [PMID 19888457]. The first step in this pathway is catalyzed in Arabidopsis by the TH1 gene product, a multifunctional, chloroplast-localized protein capable of catalyzing several sequential steps in thiamine (vitamin B1) biosynthesis [PMID 17174261, 16666289]. The next step, Thiamine phosphate phosphatase, has been detected in partially purified Arabidopsis extracts, and was associated with a low molecular weight (~10 kD) protein [PMID 16666289]. However, the exact identity of this enzyme is still not known. The last step in the pathway is catalyzed in Arabidopsis by two similar cytosolic proteins, TPK1 and TPK2 [PMID 17611796]. The subcellular compartmentalization of thiamine biosynthesis is a subject of on-going investigation. While the Arabidopsis proteins TH1, ThiC, and TH1, which catalyze the early parts of the pathway, all localize to the chloroplasts [PMID 18048325, 18332905, 17174261, 11575719], the downstream TPK1 and TPK2 enzymes are both cytosolic in Arabidopsis [PMID 17611796], suggesting that intermediates in the vitamin B1 biosynthesis pathway may need to be transported out of organelles for TPP synthesis to be completed.

Reactions in order:
1. 4-methyl-5-(2-phosphooxyethyl)thiazole + 4-amino-2-methyl-5-(diphosphooxymethyl)pyrimidine + H+ => thiamine phosphate + diphosphate (EC 2.5.1.3; THI-P-SYN-RXN)
   enzyme: thiamine phosphate synthase, encoded by V1.0_SCAFFOLD00025.402, V1.0_SCAFFOLD00022.46, V1.0_SCAFFOLD00071.97
2. thiamine phosphate + H2O => thiamine + phosphate (EC 3.1.3.100; RXNQT-4191)
   no enzyme is linked to this step in the database
3. thiamine + ATP => H+ + thiamine diphosphate + AMP (EC 2.7.6.2; THIAMIN-PYROPHOSPHOKINASE-RXN)
   enzyme: thiamine pyrophosphokinase, encoded by V1.0_SCAFFOLD00142.39, V1.0_SCAFFOLD00003.307

Genes (5): V1.0_SCAFFOLD00025.402, V1.0_SCAFFOLD00022.46, V1.0_SCAFFOLD00071.97, V1.0_SCAFFOLD00142.39, V1.0_SCAFFOLD00003.307
